(S)-3-hydroxy-3-methylglutaryl-CoA degradation in Monosiga brevicollis

Class: Metabolic intermediate metabolism. Proteins placed by automatic annotation (unreviewed entries).

Sub-pathway: acetoacetate from (S)-3-hydroxy-3-methylglutaryl-CoA
Step 1 of 1: hydroxymethylglutaryl-CoA lyase (EC 4.1.3.4). Genes: MONBRDRAFT_33622 (A9V6L7)
  (3S)-3-hydroxy-3-methylglutaryl-CoA = acetoacetate + acetyl-CoA [RHEA:24404]
